Organism: Flavilitoribacter nigricans DSM 23189 = NBRC 102662. Proteins placed by automatic annotation (unreviewed entries).

Member: thymidylate synthase (EC 2.1.1.45). Genes: thyA (CRP01_18395, A0A2D0N9G1)
  dUMP + (6R)-5,10-methylene-5,6,7,8-tetrahydrofolate = 7,8-dihydrofolate + dTMP [RHEA:12104]

Pathway: dTTP biosynthesis (pyrimidine metabolism) in Flavilitoribacter nigricans DSM 23189 = NBRC 102662.
